# DNA replication - Legionella jordanis
KEGG pathway ljr03030
Organism: Legionella jordanis (Prokaryotes > Bacteria > other Gammaproteobacteria > Legionella)
Derived from the reference map by orthology, which does not show that the pathway is active here.
Class: Genetic Information Processing > Replication and repair

Genes
* dnaQ (NCTC11533_01317): DNA polymerase III subunit epsilon [K02342; EC 2.7.7.7]
* dnaE (NCTC11533_01854): DNA polymerase III, alpha chain [K02337; EC 2.7.7.7]
* dnaX (NCTC11533_00369): DNA polymerase III subunit gamma/tau [K02343; EC 2.7.7.7]
* holB (NCTC11533_01331): DNA polymerase III, delta' subunit [K02341; EC 2.7.7.7]
* holA (NCTC11533_01269): DNA polymerase III, delta subunit [K02340; EC 2.7.7.7]
* holC (NCTC11533_00761): DNA polymerase III subunit chi [K02339; EC 2.7.7.7]
* dnaN (NCTC11533_00002): DNA polymerase III subunit beta [K02338; EC 2.7.7.7]
* dnaB (NCTC11533_01961): Replicative DNA helicase [K02314; EC 5.6.2.3]
* dnaG (NCTC11533_00423): DNA primase DnaG [K02316; EC 2.7.7.101]
* ssb_1 (NCTC11533_00286): single strand binding protein [K03111]
* ssb_2 (NCTC11533_02537): single-strand DNA-binding protein [K03111]
* rnhA (NCTC11533_01315): ribonuclease HI [K03469; EC 3.1.26.4]
* rnhB (NCTC11533_01297): ribonuclease HII [K03470; EC 3.1.26.4]
* polA (NCTC11533_00123): DNA polymerase I [K02335; EC 2.7.7.7]
* ligA (NCTC11533_01862): DNA ligase [K01972; EC 6.5.1.2]
